Organism: Neorhodopirellula pilleata. Proteins placed by automatic annotation (unreviewed entries).

Member: cytochrome-c oxidase (EC 7.1.1.9). Genes: ctaD_2 (Pla100_39290, A0A5C6A4T8)
  4 Fe(II)-[cytochrome c] + O2 + 8 H(+)(in) = 4 Fe(III)-[cytochrome c] + 2 H2O + 4 H(+)(out) [RHEA:11436]

Pathway: oxidative phosphorylation (energy metabolism) in Neorhodopirellula pilleata.
